Organism: Desulfobacter postgatei 2ac9. Proteins placed by automatic annotation (unreviewed entries).

Sub-pathway: D-glyceraldehyde 3-phosphate and glycerone phosphate from D-glucose
Step 2 of 4: glucose-6-phosphate isomerase (EC 5.3.1.9). Genes: pgi (DespoDRAFT_02216, I5B3N2)
  alpha-D-glucose 6-phosphate = beta-D-fructose 6-phosphate [RHEA:11816]
Step 3 of 4: diphosphate--fructose-6-phosphate 1-phosphotransferase (EC 2.7.1.90). Genes: DespoDRAFT_01086 (I5B0P4)
  beta-D-fructose 6-phosphate + diphosphate = beta-D-fructose 1,6-bisphosphate + phosphate + H(+) [RHEA:13613]
Step 3 of 4: 6-phosphofructokinase (EC 2.7.1.11). Genes: pfkA (DespoDRAFT_03479, I5B6X8)
  beta-D-fructose 6-phosphate + ATP = beta-D-fructose 1,6-bisphosphate + ADP + H(+) [RHEA:16109]
Step 3 of 4: 6-phosphofructokinase (EC 2.7.1.11); diphosphate--fructose-6-phosphate 1-phosphotransferase (EC 2.7.1.90). Genes: pfkA (DespoDRAFT_01424, I5B1K7)
  beta-D-fructose 6-phosphate + ATP = beta-D-fructose 1,6-bisphosphate + ADP + H(+) [RHEA:16109]
  beta-D-fructose 6-phosphate + diphosphate = beta-D-fructose 1,6-bisphosphate + phosphate + H(+) [RHEA:13613]
Step 4 of 4: fructose-bisphosphate aldolase (EC 4.1.2.13). Genes: DespoDRAFT_02393 (I5B437)
  beta-D-fructose 1,6-bisphosphate = D-glyceraldehyde 3-phosphate + dihydroxyacetone phosphate [RHEA:14729]

Sub-pathway: D-glyceraldehyde 3-phosphate from glycerone phosphate
Step 1 of 1: triose-phosphate isomerase (EC 5.3.1.1). Genes: tpiA (DespoDRAFT_01094, I5B0Q1)
  D-glyceraldehyde 3-phosphate = dihydroxyacetone phosphate [RHEA:18585]

Sub-pathway: pyruvate from D-glyceraldehyde 3-phosphate
Step 2 of 5: phosphoglycerate kinase (EC 2.7.2.3). Genes: pgk (DespoDRAFT_02432, I5B473)
  (2R)-3-phosphoglycerate + ATP = (2R)-3-phospho-glyceroyl phosphate + ADP [RHEA:14801]
Step 3 of 5: phosphoglycerate mutase (2,3-diphosphoglycerate-dependent) (EC 5.4.2.11); phosphoglycerate mutase (2,3-diphosphoglycerate-independent) (EC 5.4.2.12). Genes: gpmI (DespoDRAFT_03007, I5B5Q5)
  (2R)-2-phosphoglycerate = (2R)-3-phosphoglycerate [RHEA:15901]
Step 4 of 5: phosphopyruvate hydratase (EC 4.2.1.11). Genes: eno (DespoDRAFT_03029, I5B5S6)
  (2R)-2-phosphoglycerate = phosphoenolpyruvate + H2O [RHEA:10164]
Step 5 of 5: pyruvate kinase (EC 2.7.1.40). Genes: DespoDRAFT_02186 (I5B3K7)
  pyruvate + ATP = phosphoenolpyruvate + ADP + H(+) [RHEA:18157]

Pathway: glycolysis (carbohydrate degradation) in Desulfobacter postgatei 2ac9.
